Organism: Setaria italica
Source: MapMan bin assignment (PLAZA 5.0)

Genes assigned to this bin (1):
- Seita.1G065500

MapMan bin: Coenzyme metabolism > FMN/FAD biosynthesis > ribitol kinase
Identifier: 7.10.1
Parent bin: Coenzyme metabolism > FMN/FAD biosynthesis
